# Starch and sucrose metabolism - Flavobacteriaceae bacterium AU392
KEGG pathway fbq00500
Organism: Flavobacteriaceae bacterium AU392 (Prokaryotes > Bacteria > Bacteroidota > unclassified Flavobacteriaceae)
Genes are placed on KEGG's reference pathway by orthology. The organism may not use every step.
Class: Metabolism > Carbohydrate metabolism

Reactions
- ADP-glucose => Amylose. ADP-glucose + Amylose <=> ADP + Amylose (R02421, EC 2.4.1.21). Catalysed by starch synthase: D1817_02575.
- D-Glucose 1-phosphate <=> D-Glucose 6-phosphate (R08639, EC 5.4.2.2). Catalysed by phosphoglucomutase: D1817_07135.
- D-Glucose 6-phosphate <=> D-Fructose 6-phosphate (R00771, EC 5.3.1.9). Catalysed by glucose-6-phosphate isomerase: D1817_02675.
